Organism: Fodinibius salinus. Proteins placed by automatic annotation (unreviewed entries).

Other members. Genes: LX73_1564 (A0A5D3YMF1), LX73_0046 (A0A5D3YN43)

Pathway: purine nucleoside salvage (purine metabolism) in Fodinibius salinus.
